Pathway: Lipopolysaccharide biosynthesis - Cyclobacterium amurskyense
KEGG pathway camu00540
Organism: Cyclobacterium amurskyense (Prokaryotes > Bacteria > Bacteroidota > Cyclobacterium)
Derived from the reference map by orthology, which does not show that the pathway is active here.
Only part of this genome's gene assignments is listed here.
Class: Metabolism > Glycan biosynthesis and metabolism

Reactions
- UDP-3-O-(3-hydroxytetradecanoyl)-D-glucosamine => UDP-2,3-bis(3-hydroxytetradecanoyl)glucosamine. UDP-3-O-(3-hydroxytetradecanoyl)-D-glucosamine + (3R)-3-Hydroxytetradecanoyl-[acyl-carrier protein] <=> UDP-2,3-bis(3-hydroxytetradecanoyl)glucosamine + Acyl-carrier protein (R04550, EC 2.3.1.191). Catalysed by UDP-3-O-[3-hydroxymyristoyl] glucosamine N-acyltransferase: CA2015_0825.
